# Histidine metabolism - Mauremys reevesii (Reeves's turtle)
KEGG pathway mrv00340
Organism: Mauremys reevesii (Reeves's turtle) (Eukaryotes > Animals > Reptiles > Testudines)
The steps and any description are KEGG's general ones. This genome's genes are matched to them by orthology.
Class: Metabolism > Amino acid metabolism

[Histidine degradation, histidine => N-formiminoglutamate => glutamate (module M00045, complete in this genome)]
(1) L-Histidine => Urocanate. L-Histidine <=> Urocanate + Ammonia (R01168, EC 4.3.1.3). Catalysed by histidine ammonia-lyase: HAL (120389947).
(2) Urocanate => 4-Imidazolone-5-propanoate. 4-Imidazolone-5-propanoate <=> Urocanate + H2O (R02914, EC 4.2.1.49). Catalysed by urocanate hydratase: UROC1 (120409306).
(3) 4-Imidazolone-5-propanoate => N-Formimino-L-glutamate. 4-Imidazolone-5-propanoate + H2O <=> N-Formimino-L-glutamate (R02288, EC 3.5.2.7). Catalysed by imidazolonepropionase: AMDHD1 (120374963).
(4) N-Formimino-L-glutamate => N-Formyl-L-glutamate. Reaction R02286. No gene is listed for this step.
(5) N-Formyl-L-glutamate => L-Glutamate. Reaction R00525. No gene is listed for this step.
  Alternative to steps 4-5: N-Formimino-L-glutamate <=> L-Glutamate. 5-Formiminotetrahydrofolate + L-Glutamate <=> Tetrahydrofolate + N-Formimino-L-glutamate (R02287, EC 2.1.2.5). Catalysed by glutamate formiminotransferase / formiminotetrahydrofolate cyclodeaminase: FTCD (120375008).

[Further reactions]
  N(pi)-Methyl-L-histidine => beta-Alanyl-N(pi)-methyl-L-histidine. ATP + N(pi)-Methyl-L-histidine + beta-Alanine <=> ADP + Orthophosphate + beta-Alanyl-N(pi)-methyl-L-histidine (R03286, EC 6.3.2.11). Catalysed by carnosine synthase: CARNS1 (120393419).
  beta-Alanyl-N(pi)-methyl-L-histidine => N(pi)-Methyl-L-histidine. beta-Alanyl-N(pi)-methyl-L-histidine + H2O <=> beta-Alanine + N(pi)-Methyl-L-histidine (R03288, EC 3.4.13.20). Catalysed by beta-Ala-His dipeptidase: LOC120399587 (120399587).
  Imidazole-4-acetaldehyde => Imidazole-4-acetate. Imidazole-4-acetaldehyde + NAD+ + H2O <=> Imidazole-4-acetate + NADH + H+ (R04065, EC 1.2.1.3). Catalysed by aldehyde dehydrogenase (NAD+): ALDH2 (120385891), ALDH3A2 (120387265), ALDH16A1 (120388250); aldehyde dehydrogenase family 9 member A1: ALDH9A1 (120370350); aldehyde dehydrogenase family 7 member A1: ALDH7A1 (120408242).
  N-Formyl-L-aspartate => L-Aspartate. N-Formyl-L-aspartate + H2O <=> Formate + L-Aspartate (R00526, EC 3.5.1.15). Catalysed by aspartoacylase: ASPA (120387341).
  L-Histidine => Carnosine. ATP + L-Histidine + beta-Alanine <=> ADP + Orthophosphate + Carnosine (R01164, EC 6.3.2.11). Catalysed by carnosine synthase: CARNS1.
  Carnosine => L-Histidine. Carnosine + H2O <=> beta-Alanine + L-Histidine (R01166, EC 3.4.13.18, 3.4.13.20). Catalysed by beta-Ala-His dipeptidase: LOC120399587; cytosolic nonspecific dipeptidase: 120396881, 120397455.
  L-Histidine => Histamine. L-Histidine <=> Histamine + CO2 (R01167, EC 4.1.1.22). Catalysed by histidine decarboxylase: HDC (120372756).
  Histamine => Imidazole-4-acetaldehyde. Histamine + Oxygen + H2O <=> Imidazole-4-acetaldehyde + Ammonia + Hydrogen peroxide (R02150, EC 1.4.3.22). Catalysed by diamine oxidase: AOC1 (120397756).
  Histamine => N-Methylhistamine. S-Adenosyl-L-methionine + Histamine <=> S-Adenosyl-L-homocysteine + N-Methylhistamine (R02155, EC 2.1.1.8). Catalysed by histamine N-methyltransferase: HNMT (120374640).
  N-Methylhistamine => Methylimidazole acetaldehyde. N-Methylhistamine + H2O + Oxygen <=> Methylimidazole acetaldehyde + Ammonia + Hydrogen peroxide (R04674, EC 1.4.3.22, 1.4.3.4). Catalysed by monoamine oxidase: 120389361, 120395245; diamine oxidase: AOC1.
  Carnosine => beta-Alanyl-N(pi)-methyl-L-histidine. S-Adenosyl-L-methionine + Carnosine <=> S-Adenosyl-L-homocysteine + beta-Alanyl-N(pi)-methyl-L-histidine (R02144, EC 2.1.1.22). Catalysed by carnosine N-methyltransferase: CARNMT1 (120407907).

[Modules complete in this genome]
  Histidine degradation, histidine => N-formiminoglutamate => glutamate (M00045)
